Protein biosynthesis > ribosome biogenesis > large ribosomal subunit (LSU) > LSU proteome > component uL18
Arabidopsis thaliana, MapMan bin assignment (MapMan store resource 532)

Identifier: 17.1.2.1.18
Parent bin: Protein biosynthesis > ribosome biogenesis > large ribosomal subunit (LSU) > LSU proteome

Genes assigned to this bin (2):
- RPL5B (ribosomal protein L5 B)
- ATL5
